Organism: Mus musculus (translated from human by orthology)
Modification: phosphorylation
Evidence: text mining, prediction, high-throughput screens or automatic expansion of pathway diagrams; not curated as such by hand; the effect may be indirect

Proteins and sites reported downstream:
- Ace: Ser1305 [REACH; PMID 29549541]
- Gab2: Tyr632 [REACH; PMID 18644434]
- Stat3: Tyr704 [REACH; PMID 18203738]; Tyr705 [REACH; PMID 18203738]; Ser727 [REACH, Sparser; PMID 10336453, 11071637]

Upstream protein: Csf3
Protein name: Granulocyte colony-stimulating factor